Organism: Bordetella flabilis. Proteins placed by automatic annotation (unreviewed entries).

Sub-pathway: L-ectoine from L-aspartate 4-semialdehyde
Step 1 of 3: diaminobutyrate--2-oxoglutarate transaminase (EC 2.6.1.76). Genes: BAU07_17500 (A0A193GF40)
  L-2,4-diaminobutanoate + 2-oxoglutarate = L-aspartate 4-semialdehyde + L-glutamate [RHEA:11160]
Step 2 of 3: diaminobutyrate acetyltransferase (EC 2.3.1.178). Genes: ectA (BAU07_17505, A0A193GGE7)
  L-2,4-diaminobutanoate + acetyl-CoA = (2S)-4-acetamido-2-aminobutanoate + CoA + H(+) [RHEA:16901]
Step 3 of 3: ectoine synthase (EC 4.2.1.108). Genes: ectC (BAU07_17495, A0A193GGV8)
  (2S)-4-acetamido-2-aminobutanoate = L-ectoine + H2O [RHEA:17281]

Pathway: ectoine biosynthesis (amine and polyamine biosynthesis) in Bordetella flabilis.
